Vitamin B6 Metabolism in Ensifer fredii
Subsystem of Sinorhizobium fredii CCBAU45436 (CarolinSchulte/bacteroid-metabolism), a genome-scale metabolic model of Ensifer fredii. It holds 13 reactions and 12 genes.

reaction | equation | compartment | EC | gene rule | PMID
Erythrose 4-phosphate dehydrogenase | H2O + NAD+ + D-Erythrose 4-phosphate <=> 2 H+ + NADH + 4-Phospho-D-erythronate | cytosol | 1.2.1.72 | - | -
4-phospho-D-erythronate NAD 2-oxidoreductase | NAD+ + 4-Phospho-D-erythronate <=> H+ + NADH + 2-Oxo-3-hydroxy-4-phosphobutanoate | cytosol | 1.1.1.290 | - | -
O-Phospho-4-hydroxy-L-threonine:2-oxoglutarate aminotransferase | L-Glutamate + 2-Oxo-3-hydroxy-4-phosphobutanoate <=> 2-Oxoglutarate + O-Phospho-4-hydroxy-L-threonine | cytosol | 2.6.1.52 | COBRAProtein229 | -
4-Hydroxy-L-threonine synthase | H2O + O-Phospho-4-hydroxy-L-threonine => H+ + orthophosphate + 4-Hydroxy-L-threonine | cytosol | 4.2.3.1 | COBRAProtein458 | -
Pyridoxine 5'-phosphate synthase | NAD+ + 1-deoxy-D-xylulose 5-phosphate + O-Phospho-4-hydroxy-L-threonine => 2 H+ + 2 H2O + NADH + orthophosphate + CO2 + Pyridoxine 5-phosphate | cytosol | 1.1.1.262 | (COBRAProtein417 or COBRAProtein396 or COBRAProtein522) and COBRAProtein133 | -
pyridoxine 5'-phosphate oxidase | O2 + Pyridoxine 5-phosphate <=> Pyridoxal 5-phosphate + Hydrogen peroxide | cytosol | 1.4.3.5 | COBRAProtein463 or COBRAProtein435 | -
Pyridoxal 5-phosphate phosphatase | H2O + Pyridoxal 5-phosphate => H+ + orthophosphate + Pyridoxal | cytosol | 3.1.3.74 | COBRAProtein415 | -
pyridoxal kinase | ATP + Pyridoxal => ADP + Pyridoxal 5-phosphate | cytosol | 2.7.1.35 | COBRAProtein482 or COBRAProtein407 or COBRAProtein447 or COBRAProtein482 | -
Pyridoxine 5-phosphate phosphatase | H2O + Pyridoxine 5-phosphate => H+ + orthophosphate + Pyridoxine | cytosol | 3.1.3.74 | COBRAProtein415 | -
pyridoxine kinase | ATP + Pyridoxine => ADP + Pyridoxine 5-phosphate | cytosol | 2.7.1.35 | COBRAProtein482 or COBRAProtein447 or COBRAProtein407 | -
pyridoxamine kinase | ATP + Pyridoxamine => ADP + Pyridoxamine 5-phosphate | cytosol | 2.7.1.35 | COBRAProtein407 or COBRAProtein447 or COBRAProtein482 or COBRAProtein482 | -
pyridoxamine 5'-phosphate oxidase | H2O + O2 + Pyridoxamine 5-phosphate => H+ + Ammonia + Pyridoxal 5-phosphate + Hydrogen peroxide | cytosol | 1.4.3.5 | COBRAProtein435 or COBRAProtein463 | -
pyridoxamine-5-phosphate phosphohydrolase | H2O + Pyridoxamine 5-phosphate => H+ + orthophosphate + Pyridoxamine | cytosol | 3.1.3.74 | COBRAProtein415 | -

Genes: COBRAProtein463, COBRAProtein435, COBRAProtein407, COBRAProtein447, COBRAProtein482, COBRAProtein458, COBRAProtein417, COBRAProtein396, COBRAProtein522, COBRAProtein133, COBRAProtein229, COBRAProtein415